# C5-Branched dibasic acid metabolism - Thiohalobacter sp. COW1
KEGG pathway thic00660
Organism: Thiohalobacter sp. COW1 (Prokaryotes > Bacteria > other Gammaproteobacteria > Thiohalobacter)
The steps and any description are KEGG's general ones. This genome's genes are matched to them by orthology.
Only part of this genome's gene assignments is listed here.
Class: Metabolism > Carbohydrate metabolism

Isoleucine biosynthesis, pyruvate => 2-oxobutanoate (module M00535, partly present)
1) Pyruvate => (R)-2-Methylmalate. Reaction R07399.
2) (R)-2-Methylmalate <=> 2-Methylmaleate. (R)-2-Methylmalate <=> 2-Methylmaleate + H2O (R03896, EC 4.2.1.35). Catalysed by 3-isopropylmalate/(R)-2-methylmalate dehydratase large subunit: leuC (TspCOW1_10930); 3-isopropylmalate/(R)-2-methylmalate dehydratase small subunit: leuD (TspCOW1_10920).
3) 2-Methylmaleate <=> D-erythro-3-Methylmalate. 2-Methylmaleate + H2O <=> D-erythro-3-Methylmalate (R03898, EC 4.2.1.35). Catalysed by 3-isopropylmalate/(R)-2-methylmalate dehydratase large subunit: leuC; 3-isopropylmalate/(R)-2-methylmalate dehydratase small subunit: leuD.
4) D-erythro-3-Methylmalate <=> 2-Oxobutanoate. 2-Oxobutanoate + CO2 + NADH + H+ <=> D-erythro-3-Methylmalate + NAD+ (R00994, EC 1.1.1.85). Catalysed by 3-isopropylmalate dehydrogenase: leuB (TspCOW1_10910).

Further reactions
  Pyruvate => (S)-2-Acetolactate. (S)-2-Acetolactate + CO2 <=> 2 Pyruvate (R00226, EC 2.2.1.6). Catalysed by acetolactate synthase I/II/III large subunit: TspCOW1_19930, ilvB (TspCOW1_23690), ilvI (TspCOW1_32110); acetolactate synthase I/III small subunit: ilvH (TspCOW1_32120).
  Itaconate <=> Itaconyl-CoA. ATP + Itaconate + CoA <=> ADP + Orthophosphate + Itaconyl-CoA (R02404, EC 6.2.1.5). Catalysed by succinyl-CoA synthetase alpha subunit: sucD (TspCOW1_31810); succinyl-CoA synthetase beta subunit: sucC (TspCOW1_31800).
